DNA replication in Facklamia miroungae

Class: Genetic information processing. Proteins placed by automatic annotation (unreviewed entries).

Member: ribonucleoside-diphosphate reductase (EC 1.17.4.1). Genes: SAMN05421791_102170 (A0A1G7QPH9), SAMN05421791_102171 (A0A1G7QS15)
  a 2'-deoxyribonucleoside 5'-diphosphate + [thioredoxin]-disulfide + H2O = a ribonucleoside 5'-diphosphate + [thioredoxin]-dithiol [RHEA:23252]
